Organism: Frateuria aurantia DSM 6220, genome GCF_000242255.2 (Gammaproteobacteria); 4 of 4 orthologous groups of one pathway present.

- SerA, Phosphoglycerate dehydrogenase (COG0111; EC 1.1.1.95): FRAAU_RS11750 (WP_014403744.1, 410 aa)
- SerC, Phosphoserine aminotransferase (COG1932; EC 2.6.1.52): FRAAU_RS05905 (WP_014402656.1, 361 aa), FRAAU_RS10230 (WP_014403456.1, 369 aa)
- SerB, Phosphoserine phosphatase (COG0560; EC 3.1.3.3): FRAAU_RS10760 (WP_041271063.1, 216 aa), FRAAU_RS16895 (WP_245546447.1, 214 aa)
- GlyA, Glycine/serine hydroxymethyltransferase (COG0112; EC 2.1.2.1): FRAAU_RS02195 (WP_014401939.1, 417 aa)

Pathway or system: Serine biosynthesis.
